A KEGG organism pathway
Organism: Pigmentiphaga sp. H8 (Prokaryotes > Bacteria > Betaproteobacteria > Pigmentiphaga)
Derived from the reference map by orthology, which does not show that the pathway is active here.

[Reactions]
* epsilon-Caprolactone => 6-Hydroxyhexanoic acid. epsilon-Caprolactone + H2O <=> 6-Hydroxyhexanoic acid (R03751, EC 3.1.1.17). Catalysed by gluconolactonase: EGT29_13090, EGT29_18000, EGT29_18745, EGT29_24560, EGT29_26795.
* Adipyl-CoA => 5-Carboxy-2-pentenoyl-CoA. Adipyl-CoA + FAD <=> 5-Carboxy-2-pentenoyl-CoA + FADH2 (R06943, EC 1.3.99.-). Catalysed by acyl-CoA dehydrogenase: EGT29_08275, EGT29_12320, EGT29_13035.
* 5-Carboxy-2-pentenoyl-CoA => (3S)-3-Hydroxyadipyl-CoA. 5-Carboxy-2-pentenoyl-CoA + H2O <=> (3S)-3-Hydroxyadipyl-CoA (R06942, EC 4.2.1.17). Catalysed by enoyl-CoA hydratase: EGT29_00410, EGT29_23505.

Name of this pathway: Caprolactam degradation - Pigmentiphaga sp. H8
KEGG pathway pig00930
Class: Metabolism > Xenobiotics biodegradation and metabolism
